Organism: Candidatus Nitrotoga arctica 6680, genome GCF_918378365.1 (Betaproteobacteria); 17 of 23 orthologous groups of one pathway present.

- AroGA, 3-deoxy-D-arabino-heptulosonate 7-phosphate (DAHP) synthase (COG2876; EC 2.5.1.54): MKZ32_RS10440 (WP_239797206.1, 338 aa), MKZ32_RS11145 (WP_239797331.1, 371 aa)
  D-erythrose 4-phosphate + phosphoenolpyruvate + H2O = 7-phospho-2-dehydro-3-deoxy-D-arabino-heptonate + phosphate
- AroB, 3-dehydroquinate synthetase (COG0337; EC 4.2.3.4): MKZ32_RS12525 (WP_239797573.1, 362 aa)
  7-phospho-2-dehydro-3-deoxy-D-arabino-heptonate = 3-dehydroquinate + phosphate
- AroQ, 3-dehydroquinate dehydratase (COG0757; EC 4.2.1.10): MKZ32_RS00505 (WP_239795463.1, 147 aa)
  3-dehydroquinate = 3-dehydroshikimate + H2O
- AroE, Shikimate 5-dehydrogenase (COG0169; EC 1.1.1.25): MKZ32_RS06835 (WP_239796583.1, 292 aa)
  shikimate + NADP(+) = 3-dehydroshikimate + NADPH + H(+)
- AroK, Shikimate kinase (COG0703; EC 2.7.1.71): MKZ32_RS12520 (WP_239797572.1, 189 aa)
  shikimate + ATP = 3-phosphoshikimate + ADP + H(+)
- AroA, 5-enolpyruvylshikimate-3-phosphate synthase (COG0128; EC 2.5.1.19): MKZ32_RS06115 (WP_275584261.1, 651 aa)
  3-phosphoshikimate + phosphoenolpyruvate = 5-O-(1-carboxyvinyl)-3-phosphoshikimate + phosphate
- AroC, Chorismate synthase (COG0082; EC 4.2.3.5): MKZ32_RS15225 (WP_239798043.1, 366 aa)
  5-O-(1-carboxyvinyl)-3-phosphoshikimate = chorismate + phosphate
- PheA, Chorismate mutase (COG1605; EC 5.4.99.5): MKZ32_RS10450 (WP_239797208.1, 355 aa)
  chorismate = prephenate
- PheA2, Prephenate dehydratase (COG0077; EC 4.2.1.51): MKZ32_RS10450 (WP_239797208.1, 355 aa)
  prephenate + H(+) = 3-phenylpyruvate + CO2 + H2O
- TyrA, Prephenate dehydrogenase (COG0287; EC 1.3.1.12): MKZ32_RS10435 (WP_239797205.1, 290 aa)
  prephenate + NAD(+) = 3-(4-hydroxyphenyl)pyruvate + CO2 + NADH
- TrpE, Anthranilate/para-aminobenzoate synthases component I (COG0147): MKZ32_RS03075 (WP_239795923.1, 457 aa), MKZ32_RS03090 (WP_239795926.1, 499 aa)
- PabA, Anthranilate/para-aminobenzoate synthase component II (glutamine amidotransferase) (COG0512): MKZ32_RS13270 (WP_239797705.1, 189 aa)
- TrpD, Anthranilate phosphoribosyltransferase glycosyltransferase domain (COG0547; EC 2.4.2.18): MKZ32_RS13265 (WP_239797704.1, 337 aa)
  N-(5-phospho-beta-D-ribosyl)anthranilate + diphosphate = 5-phospho-alpha-D-ribose 1-diphosphate + anthranilate
- TrpF, Phosphoribosylanthranilate isomerase (COG0135; EC 5.3.1.24): MKZ32_RS03290 (WP_239795958.1, 209 aa)
  N-(5-phospho-beta-D-ribosyl)anthranilate = 1-(2-carboxyphenylamino)-1-deoxy-D-ribulose 5-phosphate
- TrpC, Indole-3-glycerol phosphate synthase (COG0134; EC 4.1.1.48): MKZ32_RS12930 (WP_239797647.1, 263 aa)
  1-(2-carboxyphenylamino)-1-deoxy-D-ribulose 5-phosphate + H(+) = (1S,2R)-1-C-(indol-3-yl)glycerol 3-phosphate + CO2 + H2O
- TrpA, Tryptophan synthase alpha chain (COG0159; EC 4.2.1.20): MKZ32_RS03300 (WP_239795959.1, 266 aa)
  (1S,2R)-1-C-(indol-3-yl)glycerol 3-phosphate + L-serine = D-glyceraldehyde 3-phosphate + L-tryptophan + H2O
- TrpB, Tryptophan synthase beta chain (COG0133; EC 4.2.1.20): MKZ32_RS03295 (WP_239798083.1, 403 aa)
  (1S,2R)-1-C-(indol-3-yl)glycerol 3-phosphate + L-serine = D-glyceraldehyde 3-phosphate + L-tryptophan + H2O
Not found in this genome: AroG1 (COG0722), AroG2 (COG3200), AroD (COG0710), AroK2 (COG1685), AroH (COG4401), TrpB2 (COG1350)

Pathway or system: Aromatic amino acid biosynthesis.
